Fatty acid biosynthesis in Legionella rubrilucens

Class: Lipid metabolism. Proteins placed by automatic annotation (unreviewed entries).

Member: enoyl-[acyl-carrier-protein] reductase (NADH) (EC 1.3.1.9). Genes: fabI_2 (Lrub_1887, A0A0W0XQT3), fabI_1 (Lrub_1785, A0A0W0XQW0), Lrub_0960 (A0A0W0XUZ0)
  a 2,3-saturated acyl-[ACP] + NAD(+) = a (2E)-enoyl-[ACP] + NADH + H(+) [RHEA:10240]
Member: beta-ketoacyl-[acyl-carrier-protein] synthase III (EC 2.3.1.180). Genes: fabH (Lrub_0460, A0A0W0XX06)
  malonyl-[ACP] + acetyl-CoA + H(+) = 3-oxobutanoyl-[ACP] + CO2 + CoA [RHEA:12080]
Member: 3-oxoacyl-[acyl-carrier-protein] reductase (EC 1.1.1.100). Genes: fabG_1 (Lrub_0462, A0A0W0XYL7)
  a (3R)-hydroxyacyl-[ACP] + NADP(+) = a 3-oxoacyl-[ACP] + NADPH + H(+) [RHEA:17397]
Member: beta-ketoacyl-[acyl-carrier-protein] synthase I (EC 2.3.1.41); beta-ketoacyl-[acyl-carrier-protein] synthase II (EC 2.3.1.179). Genes: Lrub_2474 (A0A0W0XLW3), fabF_1 (Lrub_0464, A0A0W0XXQ7)
  a fatty acyl-[ACP] + malonyl-[ACP] + H(+) = a 3-oxoacyl-[ACP] + holo-[ACP] + CO2 [RHEA:22836]
  (9Z)-hexadecenoyl-[ACP] + malonyl-[ACP] + H(+) = 3-oxo-(11Z)-octadecenoyl-[ACP] + holo-[ACP] + CO2 [RHEA:55040]
Other members. Genes: accB (Lrub_0832, A0A0W0XUI2), acpP_1 (Lrub_0463, A0A0W0XYJ9)
